One subsystem of AGORA2 Dysgonomonas mossii DSM 22836, a genome-scale metabolic model of Dysgonomonas mossii DSM 22836, version 2.01: 17 reactions and 12 genes.

1. Adenosylhomocysteinase, EC 3.3.1.1
   S-Adenosyl-L-homocysteine + H2O ⇌ Adenosine + L-homocysteine  (cytosol)
   Genes: ahcY
   MetaNetX MNXR578

2. O-Acetyl-L-homoserine acetate-lyase, EC 2.5.1.49
   O-Acetyl-L-homoserine + Reduced thioredoxin + thiosulfate(2-) ⇌ Acetate + H+ + L-homocysteine + Sulfite + Oxidized thioredoxin  (cytosol)
   Genes: HMPREF9456_RS12690 or HMPREF9456_RS03100
   MetaNetX MNXR93985

3. cysteine synthase (Thiosulfate), EC 2.5.1.47
   O-Acetyl-L-serine + Reduced thioredoxin + thiosulfate(2-) ⇌ Acetate + L-cysteine + H+ + Sulfite + Oxidized thioredoxin  (cytosol)
   Genes: cysK
   MetaNetX MNXR82091

4. Cysteine Desulfhydrase, EC 4.4.1.1
   L-cysteine + H2O → Hydrogen sulfide + Ammonium + Pyruvate  (cytosol)
   Genes: HMPREF9456_RS06265
   MetaNetX MNXR82085

5. O-acetylhomoserine (thiol)-lyase, EC 2.5.1.49
   O-Acetyl-L-homoserine + Hydrogen sulfide → Acetate + H+ + L-homocysteine  (cytosol)
   Genes: HMPREF9456_RS12690 or HMPREF9456_RS03100
   MetaNetX MNXR30666

6. Cystathionine Beta-Synthase, EC 4.2.1.22
   L-homocysteine + L-serine → L-cystathionine + H2O  (cytosol)
   Rhea 10115; KEGG R01290; MetaNetX MNXR97019

7. Cystathionine G-Lyase, EC 4.4.1.1
   L-cystathionine + H2O → 2-Oxobutanoate + L-cysteine + Ammonium  (cytosol)
   Rhea 14008; KEGG R01001; MetaNetX MNXR97012

8. cystathionine b-lyase, EC 4.4.1.8
   L-cystathionine + H2O → L-homocysteine + Ammonium + Pyruvate  (cytosol)
   Genes: HMPREF9456_RS06265
   MetaNetX MNXR93712

9. 5-MethyltetrahydrofolateL-homocysteine S-methyltransferase, EC 2.1.1.13
   5-Methyltetrahydrofolate + L-homocysteine ⇌ H+ + L-methionine + 5,6,7,8-Tetrahydrofolate  (cytosol)
   Genes: metH
   MetaNetX MNXR3495

10. Methionine Adenosyltransferase, EC 2.5.1.6
   ATP + H2O + L-methionine → S-Adenosyl-L-methionine + phosphate + Diphosphate  (cytosol)
   Genes: metK
   Rhea 21083; KEGG R00177; MetaNetX MNXR101407

11. cysteine synthase, EC 2.5.1.47
   O-Acetyl-L-serine + Hydrogen sulfide → Acetate + L-cysteine + H+  (cytosol)
   Genes: cysK
   MetaNetX MNXR30965

12. O-succinylhomoserine lyase (H2S), irreversible, EC 4.2.99.9
   Hydrogen sulfide + O-Succinyl-L-homoserine → H+ + L-homocysteine + Succinate  (cytosol)
   Genes: HMPREF9456_RS12690 or HMPREF9456_RS03100
   MetaNetX MNXR32404

13. S-adenosylhomocysteine nucleosidase reversible, EC 3.2.2.9
   S-Adenosyl-L-homocysteine + H2O ⇌ Adenine + S-Ribosyl-L-homocysteine  (cytosol)
   Genes: HMPREF9456_RS00500 and HMPREF9456_RS00500
   MetaNetX MNXR579

14. homoserine O-succinyltransferase, EC 2.3.1.46
   L-homoserine + Succinyl-CoA → CoA + O-Succinyl-L-homoserine  (cytosol)
   Genes: metA
   MetaNetX MNXR3051

15. RE3009C
   Phosphoadenosine phosphosulfate + Reduced thioredoxin → 2 H+ + adenosine 3,5-bismonophosphate(4-) + Sulfite + Oxidized thioredoxin  (cytosol)
   Genes: unknown gene and HMPREF9456_RS03810
   MetaNetX MNXR83571

16. Serine acetyltransferase (EC 2.3.1.30)
   Acetyl-CoA + L-serine → O-Acetyl-L-serine + CoA  (cytosol)
   Genes: epsC
   MetaNetX MNXR4808

17. L-Serine Ammonia-Lyase Ec:4.3.1.17
   L-serine → Ammonium + Pyruvate  (cytosol)
   Genes: HMPREF9456_RS06825 and HMPREF9456_RS06825
   MetaNetX MNXR84190

Subsystem: Methionine and cysteine metabolism